One subsystem of EMBL GEMs Calditerrivibrio nitroreducens DSM 19672, a genome-scale metabolic model of Calditerrivibrio nitroreducens DSM 19672: 9 reactions and 9 genes.
The model file names no subsystems; reactions are grouped by the subsystem or pathway that their identifiers have in BiGG, VMH, KEGG or MetaCyc, so a group may be only a fragment of its pathway.

1. Aspartate kinase, EC 2.7.2.4
   L-Aspartate + ATP <=> 4-Phospho-L-aspartate + ADP  (cytosol)
   Genes: WP_013450993.1

2. Aspartate-semialdehyde dehydrogenase, EC 1.2.1.11
   L-Aspartate 4-semialdehyde + Nicotinamide adenine dinucleotide phosphate + Phosphate <=> 4-Phospho-L-aspartate + H+ + Nicotinamide adenine dinucleotide phosphate - reduced  (cytosol)
   Genes: WP_013451120.1

3. Diaminopimelate epimerase, EC 5.1.1.7
   LL-2,6-Diaminoheptanedioate <=> Meso-2,6-Diaminoheptanedioate  (cytosol)
   Genes: WP_013451925.1

4. Diaminopimelate decarboxylase, EC 4.1.1.20
   Meso-2,6-Diaminoheptanedioate + H+ => CO2 + L-Lysine  (cytosol)
   Genes: WP_013450642.1

5. Homoserine dehydrogenase (NADPH), EC 1.1.1.3
   L-Homoserine + Nicotinamide adenine dinucleotide phosphate <=> L-Aspartate 4-semialdehyde + H+ + Nicotinamide adenine dinucleotide phosphate - reduced  (cytosol)
   Genes: WP_013450991.1

6. Dihydrodipicolinate synthase
   L-Aspartate 4-semialdehyde + Pyruvate => 2,3-Dihydrodipicolinate + H+ + 2 H2O  (cytosol)
   Genes: WP_013451926.1

7. Dihydrodipicolinate reductase (NADPH), EC 1.3.1.26
   2,3-Dihydrodipicolinate + H+ + Nicotinamide adenine dinucleotide phosphate - reduced => Nicotinamide adenine dinucleotide phosphate + 2,3,4,5-Tetrahydrodipicolinate  (cytosol)
   Genes: WP_013451927.1

8. Succinyldiaminopimelate transaminase, EC 2.6.1.17
   2-Oxoglutarate + N-Succinyl-LL-2,6-diaminoheptanedioate <=> L-Glutamate + N-Succinyl-2-L-amino-6-oxoheptanedioate  (cytosol)
   Genes: WP_013450207.1

9. Threonine synthase, EC 4.2.3.1
   H2O + O-Phospho-L-homoserine => Phosphate + L-Threonine  (cytosol)
   Genes: WP_013451358.1

Genes: WP_013451120.1, WP_013450993.1, WP_013450642.1, WP_013451925.1, WP_013451927.1, WP_013451926.1, WP_013450991.1, WP_013450207.1, WP_013451358.1

Subsystem: Threonine and Lysine Metabolism